TUBG2: predicted functional interactions
Reactome functional interaction network. Organism: Homo sapiens.

- TUBG2 has a predicted functional interaction (classifier score) with TUBA1B (0.88), TUBB2A (0.92), TUBB6 (0.94).